Hydrogen sulfide biosynthesis in Pseudomonas fildesensis

Class: Sulfur metabolism. Proteins placed by automatic annotation (unreviewed entries).

Sub-pathway: sulfite from sulfate
Step 1 of 3: sulfate adenylyltransferase (EC 2.7.7.4). Genes: cysN (ACR52_11790, A0A0J8FY33), cysD (ACR52_11795, A0A0J8G3G0)
  sulfate + ATP + H(+) = adenosine 5'-phosphosulfate + diphosphate [RHEA:18133]
